A KEGG organism pathway
Organism: Enterococcus faecium Aus0085 (Prokaryotes > Bacteria > Bacilli > Enterococcus)
Genes are placed on KEGG's reference pathway by orthology. The organism may not use every step.

[Reaction sequence 1]
1. Ascorbate => L-Ascorbate 6-phosphate. Protein N(pi)-phospho-L-histidine + Ascorbate <=> Protein histidine + L-Ascorbate 6-phosphate (R07671, EC 2.7.1.194). Catalysed by ascorbate PTS system EIIA or EIIAB component: EFAU085_01066; ascorbate PTS system EIIB component: EFAU085_00291, EFAU085_01068, EFAU085_01408; ascorbate PTS system EIIC component: EFAU085_00292, EFAU085_01067, EFAU085_01407.
2. L-Ascorbate 6-phosphate => 3-Dehydro-L-gulonate 6-phosphate. L-Ascorbate 6-phosphate + H2O <=> 3-Dehydro-L-gulonate 6-phosphate (R07677, EC 3.1.1.-). Catalysed by L-ascorbate 6-phosphate lactonase: ulaG (EFAU085_01065).
3. 3-Dehydro-L-gulonate 6-phosphate => L-Xylulose 5-phosphate. 3-Dehydro-L-gulonate 6-phosphate + H+ <=> L-Xylulose 5-phosphate + CO2 (R07125, EC 4.1.1.85). Catalysed by 3-dehydro-L-gulonate-6-phosphate decarboxylase: EFAU085_01069.
4. L-Xylulose 5-phosphate => L-Ribulose 5-phosphate. L-Ribulose 5-phosphate <=> L-Xylulose 5-phosphate (R03244, EC 5.1.3.22). Catalysed by L-ribulose-5-phosphate 3-epimerase: EFAU085_01070.
5. L-Ribulose 5-phosphate <=> D-Xylulose 5-phosphate (R05850, EC 5.1.3.4). Catalysed by L-ribulose-5-phosphate 4-epimerase: EFAU085_01071, EFAU085_02404.

[Further reactions]
- UDP-glucose => UDP-glucuronate. UDP-glucose + H2O + 2 NAD+ <=> UDP-glucuronate + 2 NADH + 2 H+ (R00286, EC 1.1.1.22). Catalysed by UDPglucose 6-dehydrogenase: EFAU085_01997.

The pathway described above: Ascorbate and aldarate metabolism - Enterococcus faecium Aus0085
KEGG pathway efau00053
Class: Metabolism > Carbohydrate metabolism

[Modules complete in this genome]
- Ascorbate degradation, ascorbate => D-xylulose-5P (M00550)
